Carbohydrate-active enzymes of one genome, by CAZy family (locus or protein name [GenBank protein]).
Glycoside Hydrolases (GH) in 49 proteins; GlycosylTransferases (GT) in 47 proteins; Polysaccharide Lyases (PL) in 8 proteins; Carbohydrate Esterases (CE) in 5 proteins; Carbohydrate-Binding Modules (CBM) in 9 proteins

GH1
  YEW_AV04460 (GmuD) [CBX70516.1]
  YEW_JC39800 (BglA) [CBX69466.1]
  YEW_DY17000 (GmuD) [CBX73277.1]
  YEW_KV46070 (AscB) [CBX70597.1]
  YEW_GZ30610 (fragment) [CBX72826.1]
  YEW_GZ30620 (fragment) [CBX72827.1]
GH2
  YEW_KM44720 (fragment) [CBX70667.1]
  YEW_KM44730 (fragment) [CBX70668.1]
GH3
  YEW_EK18650 (NagZ) [CBX70962.1]
  YEW_LL48610 [CBX73797.1]
GH4
  YEW_IZ39310 (LicH) [CBX72069.1]
  YEW_AY05170 (fragment) [CBX72649.1]
  YEW_AY05180 (fragment) [CBX72650.1]
GH5+CBM35
  YEW_DY16990 [CBX73276.1]
GH8
  YEW_LO49450 (BcsZ) [CBX72326.1]
GH13
  YEW_GE26180 (TreC) [CBX72920.1]
  YEW_AJ01720 (MalS) [CBX71905.1]
  YEW_LK48500 (AmyA) (fragment) [CBX70854.1]
  YEW_DQ16000 (fragment) [CBX72399.1]
GH20
  YEW_HI32640 (fragment) [CBX73096.1]
  YEW_HI32650 (fragment) [CBX73097.1]
GH23
  YEW_LD47130 (MltF) [CBX70618.1]
  YEW_KB43390 (MltC) [CBX69373.1]
  YEW_KD44030 (SlT) [CBX71463.1]
  YEW_JY42860 (EmtA) [CBX71278.1]
GH23+CBM50+CBM50
  YEW_CZ12310 (MltD) [CBX73790.1]
GH24
  YEW_AK02450 (54) [CBX72308.1]
  YEW_LN49170 (fragment) [CBX73378.1]
  YEW_LN49180 (fragment) [CBX73379.1]
GH28
  YEW_DC12970 (PehX) [CBX70161.1]
GH31
  YEW_CW11770 [CBX70783.1]
GH32
  YEW_AO02820 (ScrB) [CBX73538.1]
  YEW_JP41130 (fragment) [CBX70373.1]
  YEW_JP41140 (fragment) [CBX70374.1]
GH73
  YEW_HA30690 (FlgJ) [CBX71756.1]
GH77
  YEW_GU29890 (fragment) [CBX73128.1]
  YEW_GU29900 (fragment) [CBX73129.1]
GH102
  YEW_GW30140 (fragment) [CBX71148.1]
  YEW_GW30150 (fragment) [CBX71149.1]
GH103
  YEW_AM02520 (MltB) [CBX73842.1]
  YEW_EH18230 [CBX73581.1]
GH171
  YEW_LL48590 [CBX73795.1]
GH186
  YEW_BU07600 (MdoG) [CBX74036.1]
GT2
  YEW_IZ39070 [CBX72045.1]
  YEW_LO49430 (BcsA) [CBX72324.1]
  YEW_CX12010 (KdtX) [CBX70322.1]
  YEW_HM33770 (ArnC) [CBX71374.1]
  YEW_FO23850 [CBX73237.1]
  YEW_BU07610 (MdoH) [CBX74037.1]
  YEW_LS49860 (PgaC) (fragment) [CBX69636.1]
  YEW_FO23840 (fragment) [CBX73236.1]
GT4
  YEW_DA12750 [CBX69726.1]
  YEW_FO23780 [CBX73230.1]
  YEW_FO23810 [CBX73233.1]
  YEW_DA12720 (fragment) [CBX69723.1]
  YEW_DA12730 (fragment) [CBX69724.1]
  YEW_FO23820 (fragment) [CBX73234.1]
  YEW_FO23830 (fragment) [CBX73235.1]
  YEW_AO02930 [CBX73549.1]
GT5
  YEW_DQ16020 (GlgA) [CBX72401.1]
GT9
  YEW_CX12030 (RfaC) [CBX70324.1]
  YEW_IZ39080 [CBX72046.1]
  YEW_HV34620 [CBX70095.1]
  YEW_CX12040 (fragment) [CBX70325.1]
  YEW_CX12050 (fragment) [CBX70326.1]
GT19
  YEW_DO15350 (LpxB) [CBX69952.1]
GT26
  YEW_DN15060 (WecG) [CBX73674.1]
GT28
  YEW_CM10540 (MurG) [CBX69672.1]
GT30
  YEW_CX12020 (WaaA) [CBX70323.1]
GT35
  YEW_DQ16030 (fragment) [CBX72402.1]
  YEW_GU29910 (fragment) [CBX73130.1]
  YEW_GU29920 (fragment) [CBX73131.1]
  YEW_GU29930 (fragment) [CBX73132.1]
  YEW_GU30010 (fragment) [CBX73140.1]
GT41
  YEW_AY05490 [CBX72681.1]
GT51
  YEW_DZ17520 (PbpC) [CBX69617.1]
  YEW_IZ39550 (MrcA) [CBX72093.1]
  YEW_GE25680 (MtgA) [CBX72870.1]
  YEW_GT29410 (fragment) [CBX69547.1]
  YEW_GT29420 (MrcB) (fragment) [CBX69548.1]
GT56
  YEW_DN15040 (WecF) [CBX73672.1]
GT60
  YEW_BY08380 (fragment) [CBX74228.1]
  YEW_BY08390 (fragment) [CBX74229.1]
GT83
  YEW_HM33720 (fragment) [CBX71369.1]
  YEW_HM33730 (fragment) [CBX71370.1]
GT84+GH189+GH94
  YEW_AY05150 (NdvB) [CBX72647.1]
GT119
  YEW_CM10530 (FtsW) [CBX69671.1]
GT120
  YEW_DN15050 (WzyE) [CBX73673.1]
GT121
  YEW_HV34640 [CBX70097.1]
  YEW_JP41170 [CBX70377.1]
PL2
  YEW_LO49510 (PelY) [CBX72332.1]
  YEW_GF26810 (PelW) (fragment) [CBX70140.1]
  YEW_GF26820 (fragment) [CBX70141.1]
PL17
  YEW_FJ23040 [CBX72172.1]
PL22
  YEW_GF26660 (OgL) [CBX70125.1]
PL38
  YEW_GJ27780 [CBX69792.1]
  YEW_FJ22970 [CBX72165.1]
  YEW_FJ23030 [CBX72171.1]
CE4
  YEW_LQ49730 (fragment) [CBX71645.1]
CE4+GH153
  YEW_LQ49720 (fragment) [CBX71644.1]
CE8
  YEW_AO02860 (PemA) [CBX73542.1]
CE9
  YEW_FG22610 (NagA) [CBX73104.1]
CE11
  YEW_CM10610 (LpxC) [CBX69679.1]
CBM32
  YEW_LO49520 [CBX72333.1]
CBM34+GH13
  YEW_AY04860 (MalZ) [CBX72618.1]
CBM48+GH13
  YEW_DQ15980 (GlgB) [CBX72397.1]
  YEW_DQ15990 (fragment) [CBX72398.1]
CBM50
  YEW_GS29090 (NlpD) [CBX70218.1]
  YEW_KF44130 (YgeR) [CBX74086.1]
CBM50+CBM50
  YEW_EM19560 (AmiB) [CBX72266.1]

This is Yersinia enterocolitica W22703.